TAP2
Organism: Homo sapiens
Modification: phosphorylation
Evidence: text mining, prediction, high-throughput screens or automatic expansion of pathway diagrams; not curated as such by hand; the effect may be indirect
Protein name: Antigen peptide transporter 2

Proteins and sites reported downstream:
- CDK1: Tyr15 [REACH; PMID 19377277]